Fatty acid synthesis in Capnocytophaga canis CcD38
Subsystem of EMBL GEMs Capnocytophaga canis CcD38, a genome-scale metabolic model of Capnocytophaga canis CcD38. It holds 3 reactions and 2 genes.
The model file names no subsystems; reactions are grouped by the subsystem or pathway that their identifiers have in BiGG, VMH, KEGG or MetaCyc, so a group may be only a fragment of its pathway.

1. B-ketoacyl synthetase (octadecanoate), EC 2.3.1.41
   Acetyl-CoA + 23 H+ + 8 Malonyl-CoA + 16 NADPH -> 8 CO2 + 9 CoA + 7 H2O + 16 NADP+ + Octadecanoate (n-C18:0)  (cytosol)
   Genes: WP_042006130.1 and WP_042342906.1

2. B-ketoacyl synthetase (n-C18:1)
   Acetyl-CoA + 22 H+ + 8 Malonyl-CoA + 15 NADPH -> 8 CO2 + 9 CoA + 7 H2O + 15 NADP+ + Octadecenoate (n-C18:1)  (cytosol)
   Genes: WP_042006130.1 and WP_042342906.1

3. B-ketoacyl synthetase (n-C16:1)
   Acetyl-CoA + 19 H+ + 7 Malonyl-CoA + 13 NADPH -> 7 CO2 + 8 CoA + 6 H2O + Hexadecenoate (n-C16:1) + 13 NADP+  (cytosol)
   Genes: WP_042006130.1 and WP_042342906.1